Pentose and glucuronate interconversions - Muntiacus reevesi (Reeves' muntjac)
KEGG pathway mree00040
Organism: Muntiacus reevesi (Reeves' muntjac) (Eukaryotes > Animals > Mammals > Artiodactyla)
The steps and any description are KEGG's general ones. This genome's genes are matched to them by orthology.
Class: Metabolism > Carbohydrate metabolism

[Glucuronate pathway (uronate pathway) (module M00014, complete in this genome)]
1) UDP-glucose <=> UDP-glucuronate. UDP-glucose + H2O + 2 NAD+ <=> UDP-glucuronate + 2 NADH + 2 H+ (R00286, EC 1.1.1.22). Catalysed by UDPglucose 6-dehydrogenase: UGDH (136148036).
2) UDP-glucuronate <=> beta-D-Glucuronoside. UDP-glucuronate + ROH <=> UDP + beta-D-Glucuronoside (R01383, EC 2.4.1.17). Catalysed by glucuronosyltransferase: 136152637, 136152651, 136152659, 136152689, 136164920.
3) beta-D-Glucuronoside => D-Glucuronate. H2O + beta-D-Glucuronoside <=> D-Glucuronate + Alcohol (R01478, EC 3.2.1.31). Catalysed by beta-glucuronidase: GUSB (136160727); klotho: KL (136144398).
4) D-Glucuronate <=> L-Gulonate. L-Gulonate + NADP+ <=> D-Glucuronate + NADPH + H+ (R01481, EC 1.1.1.2). Catalysed by alcohol dehydrogenase (NADP+): AKR1A1 (136152711).
5) L-Gulonate <=> 3-Dehydro-L-gulonate. L-Gulonate + NAD+ <=> 3-Dehydro-L-gulonate + NADH + H+ (R02640, EC 1.1.1.45). Catalysed by L-gulonate 3-dehydrogenase: CRYL1 (136144357).
6) 3-Dehydro-L-gulonate <=> L-Xylulose. Reaction R01905. No gene is listed for this step.
7) L-Xylulose <=> Xylitol. Xylitol + NADP+ <=> L-Xylulose + NADPH + H+ (R01904, EC 1.1.1.10). Catalysed by L-xylulose reductase: DCXR (136150284).
8) Xylitol <=> D-Xylulose. Xylitol + NAD+ <=> D-Xylulose + NADH + H+ (R01896, EC 1.1.1.14). Catalysed by L-iditol 2-dehydrogenase: 136153407, SORD (136172101).
9) D-Xylulose <=> D-Xylulose 5-phosphate. ATP + D-Xylulose <=> ADP + D-Xylulose 5-phosphate (R01639, EC 2.7.1.17). Catalysed by xylulokinase: XYLB (136166574).

[Further reactions]
* D-Glucose 1-phosphate => UDP-glucose. UTP + D-Glucose 1-phosphate <=> Diphosphate + UDP-glucose (R00289, EC 2.7.7.9). Catalysed by UTP--glucose-1-phosphate uridylyltransferase: UGP2 (136164296).
* D-Xylose => D-Xylonolactone. D-Xylose + NADP+ <=> D-Xylonolactone + NADPH + H+ (R01430, EC 1.1.1.179). Catalysed by dihydrodiol dehydrogenase / D-xylose 1-dehydrogenase (NADP): DHDH (136161529).
* D-Ribulose 5-phosphate <=> D-Xylulose 5-phosphate (R01529, EC 5.1.3.1). Catalysed by ribulose-phosphate 3-epimerase: RPE (136164951).
* D-Ribulose <=> D-Ribulose 5-phosphate. ATP + D-Ribulose <=> ADP + D-Ribulose 5-phosphate (R01526, EC 2.7.1.47). Catalysed by D-ribulokinase: FGGY (136151089).
* D-Ribitol 5-phosphate <=> CDP-ribitol. CTP + D-Ribitol 5-phosphate <=> Diphosphate + CDP-ribitol (R02921, EC 2.7.7.40). Catalysed by D-ribitol-5-phosphate cytidylyltransferase: CRPPA (136170466).

[Modules complete in this genome]
* Ascorbate biosynthesis, animals, glucose-1P => ascorbate (M00129)
* Glucuronate pathway (uronate pathway) (M00014)
